Two-component system - Thermosulfidibacter takaii
KEGG pathway ttk02020
Organism: Thermosulfidibacter takaii (Prokaryotes > Bacteria > Thermosulfidibacterota > Thermosulfidibacter)
Projected from a reference pathway through KEGG orthologs, so not all of it need apply to this organism.
Class: Environmental Information Processing > Signal transduction

[Interactions and regulation (reference wiring, genes placed by orthology)]
  glnD activates TST_1731 [glnB]/TST_0527 [glnB]/TST_1627 [glnB].
  TST_1731 [glnB]/TST_0527 [glnB]/TST_1627 [glnB] activates glnL.
  glnL activates glnG by phosphorylation.
  glnG induces expression of glnA.
  Acetoacetate is linked to atoS (relation type not given).
  atoS activates pilR by phosphorylation.
  pilR induces expression of TST_0383 [ACAT] group (TST_0383 [ACAT], TST_0656 [ACAT], TST_1063 [ACAT], TST_1578 [ACAT]).
  Nitrogen is linked to glnL and ntrY (relation type not given).
  ntrY activates ntrX by phosphorylation.
  rpoN induces expression of pilA.
  The complex of cheA + TST_1730 [mcp]/TST_1118 [mcp]/TST_0332 [mcp] + cheW activates cheY, cheB and cheV by phosphorylation.
  cheB inhibits TST_1730 [mcp]/TST_1118 [mcp]/TST_0332 [mcp] by demethylation.
  TST_0667 [cheR]/TST_0817 [cheR] activates TST_1730 [mcp]/TST_1118 [mcp]/TST_0332 [mcp] by methylation.
  TST_0601 [flgM] inhibits fliA.

[Genes]
  TST_1225: two-component system, OmpR family, response regulator [K07658]
  TST_0505: protease Do [K04771; EC 3.4.21.107]
  TST_0768: protease Do [K04771; EC 3.4.21.107]
  TST_0161: conserved hypothetical protein [K02406]
  TST_1468: flagellin [K02406]
  TST_1576: flagellin [K02406]
  fliA (TST_0651): RNA polymerase sigma factor for flagellar operon FliA [K02405]
  motA (TST_0639): chemotaxis protein MotA [K02556]
  dnaA (TST_0001): chromosomal replication initiator protein [K02313]
  csrA (TST_0606): carbon storage regulator [K03563]
  glnD (TST_0187): [protein-PII] uridylyltransferase [K00990; EC 2.7.7.59]
  TST_1731: nitrogen regulatory protein P-II 1 [K04751]
  TST_0527: nitrogen regulatory protein P-II 1 [K04751]
  TST_1627: nitrogen regulatory protein P-II 1 [K04751]
  glnL (TST_0934): two-component system, NtrC family, nitrogen regulation sensor histidine kinase GlnL [K07708; EC 2.7.13.3]
  glnG (TST_0933): two-component system, NtrC family, nitrogen regulation response regulator GlnG [K07712]
  glnA (TST_0471): glutamine synthetase [K01915; EC 6.3.1.2]
  ntrY (TST_0043): two-component system, NtrC family, nitrogen regulation sensor histidine kinase NtrY [K13598; EC 2.7.13.3]
  ntrX (TST_0042): two-component system, NtrC family, nitrogen regulation response regulator NtrX [K13599]
  atoS (TST_0315): two-component system, NtrC family, sensor histidine kinase AtoS [K07710; EC 2.7.13.3]
  pilR (TST_0775): two-component system, NtrC family, response regulator PilR [K07714]
  TST_0383: acetyl-CoA C-acetyltransferase [K00626; EC 2.3.1.9]
  TST_0656: acetyl-CoA C-acetyltransferase [K00626; EC 2.3.1.9]
  TST_1063: acetyl-CoA C-acetyltransferase [K00626; EC 2.3.1.9]
  TST_1578: acetyl-CoA C-acetyltransferase [K00626; EC 2.3.1.9]
  rpoN (TST_0443): RNA polymerase sigma-54 factor [K03092]
  pilA (TST_1288): type IV pilus assembly protein PilA [K02650]
  hybS (TST_1148): hydrogenase small subunit [K06282; EC 1.12.99.6]
  hybC (TST_1145): hydrogenase large subunit [K06281; EC 1.12.99.6]
  TST_0667: chemotaxis protein methyltransferase CheR [K00575; EC 2.1.1.80]
  TST_0817: chemotaxis protein methyltransferase CheR [K00575; EC 2.1.1.80]
  TST_1730: methyl-accepting chemotaxis protein [K03406]
  TST_1118: methyl-accepting chemotaxis protein [K03406]
  TST_0332: methyl-accepting chemotaxis protein [K03406]
  cheW (TST_0826): purine-binding chemotaxis protein CheW [K03408]
  cheA (TST_0825): two-component system, chemotaxis family, sensor kinase CheA [K03407; EC 2.7.13.3]
  cheY (TST_0824): two-component system, chemotaxis family, response regulator CheY [K03413]
  cheB (TST_0652): two-component system, chemotaxis family, response regulator CheB [K03412; EC 3.1.1.61, 3.5.1.44]
  cheV (TST_0827): two-component system, chemotaxis family, response regulator CheV [K03415]
  TST_1217: CRP/FNR family transcriptional regulator, anaerobic regulatory protein [K10914]
  cydA (TST_0109): cytochrome d ubiquinol oxidase subunit I [K00425; EC 7.1.1.7]
  cydB (TST_0110): cytochrome d ubiquinol oxidase subunit II [K00426; EC 7.1.1.7]
  TST_1086: outer membrane factor, OMF family [K12340]
  TST_0245: outer membrane channel protein TolC [K12340]
  TST_1382: outer membrane channel protein [K12340]
  TST_0601: conserved hypothetical protein [K02398]
